UMP biosynthesis via salvage pathway in Achromobacter pestifer

Class: Pyrimidine metabolism. Proteins placed by automatic annotation (unreviewed entries).

Sub-pathway: UMP from uracil
Step 1 of 1: uracil phosphoribosyltransferase (EC 2.4.2.9). Genes: upp (LMG3431_05128, A0A6S6ZT64), upp (FOC84_20295, A0A7D4E0B0)
  UMP + diphosphate = 5-phospho-alpha-D-ribose 1-diphosphate + uracil [RHEA:13017]
